Phospholipid metabolism in Arthrobacter alpinus

Class: Lipid metabolism. Proteins placed by automatic annotation (unreviewed entries).

Other members. Genes: AOC05_03945 (A0A0M4QLF4), AOC05_03490 (A0A0M4RMG9)
